A KEGG organism pathway
Organism: Poecilia formosa (Amazon molly) (Eukaryotes > Animals > Fishes > other Teleostei)
Derived from the reference map by orthology, which does not show that the pathway is active here.

## Reaction sequence 1 (genes listed for only part of it)
1) D-Glucose 1-phosphate => UDP-glucose. UTP + D-Glucose 1-phosphate <=> Diphosphate + UDP-glucose (R00289, EC 2.7.7.9). Catalysed by UTP--glucose-1-phosphate uridylyltransferase: 103150764, ugp2b (103152460).
2) UDP-glucose => Amylose. UDP-glucose + Amylose <=> UDP + Amylose (R00292, EC 2.4.1.11). Catalysed by glycogen synthase: gys1 (103145417), gys2 (103155460); glycogenin: gyg1b (103140418), 103146548, gyg2 (103156193).
3) From the substrate of step 1: D-Glucose 1-phosphate => ADP-glucose. Reaction R00948. No gene is listed for this step.
4) ADP-glucose => Amylose. Reaction R02421. No gene is listed for this step.
5) Amylose <=> Starch (R02110, EC 2.4.1.18). Catalysed by 1,4-alpha-glucan branching enzyme: gbe1b (103149434).

## Reaction sequence 2
1) Starch => D-Glucose 1-phosphate. Starch + Orthophosphate <=> Amylose + D-Glucose 1-phosphate (R02111, EC 2.4.1.1). Catalysed by glycogen phosphorylase: pygma (103141239), pygl (103144726), pygm (103148893); glycogen debranching enzyme: agla (103129993).
2) D-Glucose 1-phosphate <=> D-Glucose 6-phosphate (R08639, EC 5.4.2.2). Catalysed by phosphoglucomutase: pgm1 (103137221), 103140008.

## Further reactions
D-Glucose => D-Glucose 6-phosphate. ATP + D-Glucose <=> ADP + D-Glucose 6-phosphate (R00299, EC 2.7.1.1, 2.7.1.2). Catalysed by hexokinase: 103131047, 103132021, 103136514, 103136515, hk2 (103146708), hk2 (103153661); glucokinase: gck (103145883).
D-Glucose 6-phosphate => D-Glucose. D-Glucose 6-phosphate + H2O <=> D-Glucose + Orthophosphate (R00303, EC 3.1.3.9). Catalysed by glucose-6-phosphatase: g6pc2 (103134400), g6pc3 (103151486), g6pc1a.2 (103151810), 103151819.
alpha,alpha-Trehalose => D-Glucose. alpha,alpha-Trehalose + H2O <=> 2 D-Glucose (R00010, EC 3.2.1.28). Catalysed by alpha,alpha-trehalase: treh (103138206).
D-Glucose 6-phosphate <=> D-Fructose 6-phosphate (R00771, EC 5.3.1.9). Catalysed by glucose-6-phosphate isomerase: gpia (103130839), gpib (103138058).
D-Glucose 1-phosphate => alpha-D-Glucose 1,6-bisphosphate. 3-Phospho-D-glyceroyl phosphate + D-Glucose 1-phosphate <=> 3-Phospho-D-glycerate + alpha-D-Glucose 1,6-bisphosphate (R01660, EC 2.7.1.106). Catalysed by glucose-1,6-bisphosphate synthase: pgm2l1 (103152988).
Cellobiose => D-Glucose. Cellobiose + H2O <=> 2 D-Glucose (R00306, EC 3.2.1.21). Catalysed by beta-glucosidase: gba3 (103143414).
Cellodextrin => Cellobiose + D-Glucose. Cellodextrin + (n-2) H2O <=> (n-2) D-Glucose + Cellobiose (R02887, EC 3.2.1.21). Catalysed by beta-glucosidase: gba3.
Starch => D-Glucose. Starch + H2O <=> D-Glucose + Starch (R01790, EC 3.2.1.3). Catalysed by maltase-glucoamylase: si (103153791).
Starch <=> Dextrin + Maltose (R02112, EC 3.2.1.1). Catalysed by alpha-amylase: 103146346, 103146347, 103146348.
Maltose => D-Glucose. Maltose + H2O <=> 2 D-Glucose (R00028, EC 3.2.1.20). Catalysed by maltase-glucoamylase: si; lysosomal alpha-glucosidase: gaa2 (103136447), gaa (103141631); neutral alpha-glucosidase C: ganc (103150084).
Dextrin => D-Glucose. Dextrin + H2O <=> D-Glucose + Dextrin (R01791, EC 3.2.1.3). Catalysed by maltase-glucoamylase: si.
Maltodextrin => Maltose. Maltodextrin + H2O <=> Maltose (R11262, EC 3.2.1.1). Catalysed by alpha-amylase: 103146346, 103146347, 103146348.
UDP-glucose => D-Glucose 1-phosphate. UDP-glucose + H2O <=> UMP + D-Glucose 1-phosphate (R00287, EC 3.6.1.9). Catalysed by ectonucleotide pyrophosphatase/phosphodiesterase family member 1/3: enpp1 (103135203), 103149765.
Sucrose => D-Glucose + D-Fructose. Sucrose + H2O <=> D-Fructose + D-Glucose (R00801, EC 3.2.1.20). Catalysed by maltase-glucoamylase: si; lysosomal alpha-glucosidase: gaa2, gaa; neutral alpha-glucosidase C: ganc.
D-Fructose => D-Fructose 6-phosphate. ATP + D-Fructose <=> ADP + D-Fructose 6-phosphate (R00760, EC 2.7.1.1). Catalysed by hexokinase: 103131047, 103132021, 103136514, 103136515, hk2.
beta-D-Glucoside => D-Glucose. beta-D-Glucoside + H2O <=> D-Glucose + ROH (R03527, EC 3.2.1.21). Catalysed by beta-glucosidase: gba3.

## Other genes on the map
pgm2 (103137926): phosphoglucomutase-2 [K15779; EC 5.4.2.2, 5.4.2.7]

Name of this pathway: Starch and sucrose metabolism - Poecilia formosa (Amazon molly)
KEGG pathway pfor00500
Class: Metabolism > Carbohydrate metabolism

## Modules complete in this genome
Glycogen degradation, glycogen => glucose-6P (M00855)
Glycogen biosynthesis, glucose-1P => glycogen/starch (M00854)
